Organism: Pseudoalteromonas denitrificans DSM 6059. Proteins placed by automatic annotation (unreviewed entries).

Member: tRNA (guanine(46)-N(7))-methyltransferase (EC 2.1.1.33). Genes: trmB (SAMN02745724_03527, A0A1I1PNG0)
  guanosine(46) in tRNA + S-adenosyl-L-methionine = N(7)-methylguanosine(46) in tRNA + S-adenosyl-L-homocysteine [RHEA:42708]

Pathway: N(7)-methylguanine-tRNA biosynthesis (trna modification) in Pseudoalteromonas denitrificans DSM 6059.
